A KEGG organism pathway
Organism: Pandoraea apista (Prokaryotes > Bacteria > Betaproteobacteria > Pandoraea)
The steps and any description are KEGG's general ones. This genome's genes are matched to them by orthology.

Reactions:
- Phosphoenolpyruvate <=> 3-Phosphonopyruvate (R00661, EC 5.4.2.9). Catalysed by phosphoenolpyruvate phosphomutase: SG18_00140.
- 3-Phosphonopyruvate => Phosphonoacetaldehyde. 3-Phosphonopyruvate <=> Phosphonoacetaldehyde + CO2 (R04053, EC 4.1.1.82). Catalysed by phosphonopyruvate decarboxylase: SG18_00145.
- Phosphonoacetaldehyde => Phosphonoacetate. Phosphonoacetaldehyde + NAD+ + H2O <=> Phosphonoacetate + NADH + H+ (R04251, EC 1.2.1.-). Catalysed by phosphonoacetaldehyde dehydrogenase: SG18_11795.
- Phosphonoacetate => Acetate. Phosphonoacetate + H2O <=> Acetate + Orthophosphate (R00318, EC 3.11.1.2). Catalysed by phosphonoacetate hydrolase: SG18_11790.
- Methylphosphonate => alpha-D-Ribose 1-methylphosphonate 5-triphosphate. ATP + Methylphosphonate <=> alpha-D-Ribose 1-methylphosphonate 5-triphosphate + Adenine (R10185, EC 2.7.8.37). Catalysed by alpha-D-ribose 1-methylphosphonate 5-triphosphate synthase subunit PhnL: SG18_11695; alpha-D-ribose 1-methylphosphonate 5-triphosphate synthase subunit PhnI: SG18_11710; alpha-D-ribose 1-methylphosphonate 5-triphosphate synthase subunit PhnH: SG18_11715; alpha-D-ribose 1-methylphosphonate 5-triphosphate synthase subunit PhnG: SG18_11720.
- alpha-D-Ribose 1-methylphosphonate 5-triphosphate => alpha-D-Ribose 1-methylphosphonate 5-phosphate. alpha-D-Ribose 1-methylphosphonate 5-triphosphate + H2O <=> alpha-D-Ribose 1-methylphosphonate 5-phosphate + Diphosphate (R10186, EC 3.6.1.63). Catalysed by alpha-D-ribose 1-methylphosphonate 5-triphosphate diphosphatase: SG18_11690.
- alpha-D-Ribose 1-methylphosphonate 5-phosphate => Methane + alpha-D-Ribose 1,2-cyclic phosphate 5-phosphate. alpha-D-Ribose 1-methylphosphonate 5-phosphate + S-Adenosyl-L-methionine + Reduced acceptor <=> alpha-D-Ribose 1,2-cyclic phosphate 5-phosphate + Methane + L-Methionine + 5'-Deoxyadenosine + Acceptor (R10204, EC 4.7.1.1). Catalysed by alpha-D-ribose 1-methylphosphonate 5-phosphate C-P lyase: SG18_11705.
- 2-Aminoethylphosphonate => Phosphonoacetaldehyde. 2-Aminoethylphosphonate + Pyruvate <=> Phosphonoacetaldehyde + L-Alanine (R04152, EC 2.6.1.37). Catalysed by 2-aminoethylphosphonate-pyruvate transaminase: SG18_00150, SG18_11765.

This pathway is Phosphonate and phosphinate metabolism - Pandoraea apista.
KEGG pathway papi00440
Class: Metabolism > Metabolism of other amino acids
